Regulon: 29812.t000013 targets
Species: Ricinus communis
Database: PlantRegMap
Method: promoter motif matches that lie in conserved elements or pass the FunTFBS conservation filter

Targets with a functional binding site (FunTFBS) (3):
29216.t000012, 30184.t000014, 30185.t000039

Targets with a motif in a conserved element (10):
29822.t000159, 29938.t000016, 30170.t000588, 30190.t000077, 29739.t000064, 29852.t000010, 28153.t000008, 29765.t000021, 29726.t000219, 30162.t000033
